L-histidine biosynthesis in Gordonia amarae NBRC 15530

Class: Amino-acid biosynthesis. Proteins placed by automatic annotation (unreviewed entries).

Sub-pathway: L-histidine from 5-phospho-alpha-D-ribose 1-diphosphate
Step 1 of 9: ATP phosphoribosyltransferase (EC 2.4.2.17). Genes: hisG (GOAMR_04_00660, G7GJH3)
  1-(5-phospho-beta-D-ribosyl)-ATP + diphosphate = 5-phospho-alpha-D-ribose 1-diphosphate + ATP [RHEA:18473]
Step 2 of 9: phosphoribosyl-ATP diphosphatase (EC 3.6.1.31). Genes: hisE (GOAMR_04_00650, G7GJH2)
  1-(5-phospho-beta-D-ribosyl)-ATP + H2O = 1-(5-phospho-beta-D-ribosyl)-5'-AMP + diphosphate + H(+) [RHEA:22828]
Step 3 of 9: phosphoribosyl-AMP cyclohydrolase (EC 3.5.4.19); phosphoribosyl-ATP diphosphatase (EC 3.6.1.31). Genes: hisI (GOAMR_51_00290, G7GRZ8)
  1-(5-phospho-beta-D-ribosyl)-5'-AMP + H2O = 1-(5-phospho-beta-D-ribosyl)-5-[(5-phospho-beta-D-ribosylamino)methylideneamino]imidazole-4-carboxamide [RHEA:20049]
  1-(5-phospho-beta-D-ribosyl)-ATP + H2O = 1-(5-phospho-beta-D-ribosyl)-5'-AMP + diphosphate + H(+) [RHEA:22828]
Step 4 of 9: 1-(5-phosphoribosyl)-5-[(5-phosphoribosylamino)methylideneamino]imidazole-4-carboxamide isomerase (EC 5.3.1.16). Genes: hisA (GOAMR_51_00260, G7GRZ5)
  1-(5-phospho-beta-D-ribosyl)-5-[(5-phospho-beta-D-ribosylamino)methylideneamino]imidazole-4-carboxamide = 5-[(5-phospho-1-deoxy-D-ribulos-1-ylimino)methylamino]-1-(5-phospho-beta-D-ribosyl)imidazole-4-carboxamide [RHEA:15469]
Step 5 of 9: imidazole glycerol-phosphate synthase (EC 4.3.2.10). Genes: hisF (GOAMR_51_00280, G7GRZ7)
  5-[(5-phospho-1-deoxy-D-ribulos-1-ylimino)methylamino]-1-(5-phospho-beta-D-ribosyl)imidazole-4-carboxamide + L-glutamine = D-erythro-1-(imidazol-4-yl)glycerol 3-phosphate + 5-amino-1-(5-phospho-beta-D-ribosyl)imidazole-4-carboxamide + L-glutamate + H(+) [RHEA:24793]
Step 5 of 9: imidazole glycerol-phosphate synthase (EC 4.3.2.10); glutaminase (EC 3.5.1.2). Genes: hisH (GOAMR_51_00240, G7GRZ3)
  5-[(5-phospho-1-deoxy-D-ribulos-1-ylimino)methylamino]-1-(5-phospho-beta-D-ribosyl)imidazole-4-carboxamide + L-glutamine = D-erythro-1-(imidazol-4-yl)glycerol 3-phosphate + 5-amino-1-(5-phospho-beta-D-ribosyl)imidazole-4-carboxamide + L-glutamate + H(+) [RHEA:24793]
  L-glutamine + H2O = L-glutamate + NH4(+) [RHEA:15889]
Step 6 of 9: imidazoleglycerol-phosphate dehydratase (EC 4.2.1.19). Genes: hisB (GOAMR_51_00230, G7GRZ2)
  D-erythro-1-(imidazol-4-yl)glycerol 3-phosphate = 3-(imidazol-4-yl)-2-oxopropyl phosphate + H2O [RHEA:11040]
Step 7 of 9: histidinol-phosphate transaminase (EC 2.6.1.9). Genes: hisC (GOAMR_51_00220, G7GRZ1)
  L-histidinol phosphate + 2-oxoglutarate = 3-(imidazol-4-yl)-2-oxopropyl phosphate + L-glutamate [RHEA:23744]
Step 8 of 9: histidinol-phosphatase (EC 3.1.3.15). Genes: hisN (GOAMR_59_00530, G7GT27)
  L-histidinol phosphate + H2O = L-histidinol + phosphate [RHEA:14465]
Step 9 of 9: histidinol dehydrogenase (EC 1.1.1.23). Genes: hisD (GOAMR_51_00210, G7GRZ0)
  L-histidinol + 2 NAD(+) + H2O = L-histidine + 2 NADH + 3 H(+) [RHEA:20641]
